EFHD1: predicted functional interactions
Reactome functional interaction network. Organism: Homo sapiens.

- EFHD1 has a predicted functional interaction (classifier score) with ATXN10 (0.92).